Gut microbiome atlas model msp_0693: D-Glutamine and D-glutamate metabolism
Organism: unclassified Lachnoclostridium (metagenomic species pangenome msp_0693)
3 reactions.
The model file names no subsystems; reactions are grouped by the subsystem or pathway that their identifiers have in BiGG, VMH, KEGG or MetaCyc, so a group may be only a fragment of its pathway.

reaction | equation | compartment | EC | gene rule | PMID
L-Glutamate racemase | L-Glutamate <-> D-Glutamate | cytosol | 5.1.1.3 | - | -
UDP-N-acetylmuramoyl-L-alanine:D-glutamate ligase(ADP-forming) | ATP + D-Glutamate + UDP-N-acetylmuramoyl-L-alanine -> ADP + Phosphate + H+ + UDP-N-acetylmuramoyl-L-alanyl-D-glutamate | cytosol | 6.3.2.9 | - | -
UDP-N-acetylmuramate:L-alanine ligase (ADP-forming) | ATP + L-Alanine + UDP-MurNAc -> ADP + Phosphate + H+ + UDP-N-acetylmuramoyl-L-alanine | cytosol | 6.3.2.8 | - | -